Organism: Helianthus annuus
Source: MapMan bin assignment (PLAZA 5.0)

Genes assigned to this bin (1):
- HanXRQChr11g0342791

MapMan bin: Protein biosynthesis > ribosome biogenesis > large ribosomal subunit (LSU) > LSU processome > 60S ribosomal subunit cytoplasmic maturation > maturation factor (OLI2)
Identifier: 17.1.2.2.3.6
Parent bin: Protein biosynthesis > ribosome biogenesis > large ribosomal subunit (LSU) > LSU processome > 60S ribosomal subunit cytoplasmic maturation
